GMP biosynthesis in Psychroflexus sediminis

Class: Purine metabolism. Proteins placed by automatic annotation (unreviewed entries).

Sub-pathway: GMP from XMP (L-Gln route)
Step 1 of 1: GMP synthase (glutamine-hydrolyzing) (EC 6.3.5.2). Genes: guaA (SAMN04488027_105125, A0A1G7WBZ8)
  XMP + L-glutamine + ATP + H2O = GMP + L-glutamate + AMP + diphosphate + 2 H(+) [RHEA:11680]
